Organism: Eikenella longinqua. Proteins placed by automatic annotation (unreviewed entries).

Sub-pathway: glutaryl-CoA from L-lysine
Step 6 of 6: dihydrolipoyllysine-residue succinyltransferase (EC 2.3.1.61). Genes: A7P95_08930 (A0A1A9RWM7)
  N(6)-[(R)-dihydrolipoyl]-L-lysyl-[protein] + succinyl-CoA = N(6)-[(R)-S(8)-succinyldihydrolipoyl]-L-lysyl-[protein] + CoA [RHEA:15213]

Pathway: L-lysine degradation via saccharopine pathway (amino-acid degradation) in Eikenella longinqua.
